# Citrate cycle (TCA cycle) - Candidatus Vidania fulgoroideorum
KEGG pathway vfg00020
Organism: Candidatus Vidania fulgoroideorum (Prokaryotes > Bacteria > Betaproteobacteria > Vidania)
Derived from the reference map by orthology, which does not show that the pathway is active here.
Only part of this genome's gene assignments is listed here.
Class: Metabolism > Carbohydrate metabolism

[Reactions]
- 2-Oxoglutarate + Thiamin diphosphate => 3-Carboxy-1-hydroxypropyl-ThPP. 2-Oxoglutarate + Thiamin diphosphate <=> 3-Carboxy-1-hydroxypropyl-ThPP + CO2 (R00621, EC 1.2.4.2). Catalysed by 2-oxoglutarate dehydrogenase E1 component: C9I84_025.
- 3-Carboxy-1-hydroxypropyl-ThPP + Enzyme N6-(lipoyl)lysine <=> [Dihydrolipoyllysine-residue succinyltransferase] S-succinyldihydrolipoyllysine + Thiamin diphosphate (R03316, EC 1.2.4.2). Catalysed by 2-oxoglutarate dehydrogenase E1 component: C9I84_025.
- [Dihydrolipoyllysine-residue succinyltransferase] S-succinyldihydrolipoyllysine <=> Succinyl-CoA + Enzyme N6-(dihydrolipoyl)lysine. Succinyl-CoA + Enzyme N6-(dihydrolipoyl)lysine <=> CoA + [Dihydrolipoyllysine-residue succinyltransferase] S-succinyldihydrolipoyllysine (R02570, EC 2.3.1.61). Catalysed by 2-oxoglutarate dehydrogenase E2 component (dihydrolipoamide succinyltransferase): C9I84_024.
- Enzyme N6-(dihydrolipoyl)lysine <=> Enzyme N6-(lipoyl)lysine. Enzyme N6-(dihydrolipoyl)lysine + NAD+ <=> Enzyme N6-(lipoyl)lysine + NADH + H+ (R07618, EC 1.8.1.4). Catalysed by dihydrolipoyl dehydrogenase: C9I84_023.
